Translation factors in Thermospira aquatica F1F22

Genome GCF_023525255.1 (Spirochaetota); 10 of 21 orthologous groups present.

- TufA, Translation elongation factor EF-Tu, a GTPase (COG0050): KDW03_RS05875 (WP_271436454.1, 401 aa)
- Pth, Peptidyl-tRNA hydrolase (COG0193; EC 3.1.1.29): KDW03_RS12170 (WP_271435345.1, 186 aa)
  an N-acyl-L-alpha-aminoacyl-tRNA + H2O = an N-acyl-L-amino acid + a tRNA + H(+)
- PrfA, Protein chain release factor RF1 (COG0216): KDW03_RS09350 (WP_271434816.1, 353 aa)
- Efp, Translation elongation factor P (EF-P)/translation initiation factor 5A (eIF-5A) (COG0231): KDW03_RS11250 (WP_271435171.1, 186 aa)
- Tsf, Translation elongation factor EF-Ts (COG0264): KDW03_RS12105 (WP_271435332.1, 272 aa)
- InfC, Translation initiation factor IF-3 (COG0290): KDW03_RS07815 (WP_271436483.1, 174 aa)
- InfA, Translation initiation factor IF-1 (COG0361): KDW03_RS05990 (WP_271436479.1, 72 aa)
- FusA, Translation elongation factor EF-G, a GTPase (COG0480): KDW03_RS02245 (WP_271435776.1, 701 aa), KDW03_RS05870 (WP_271436453.1, 692 aa)
- InfB, Translation initiation factor IF-2, a GTPase (COG0532): KDW03_RS00650 (WP_271435478.1, 797 aa)
- PrfB, Protein chain release factor PrfB (COG1186): KDW03_RS00275 (WP_271435410.1, 352 aa)
Not found in this genome: SUI1 (COG0023), SUI2 (COG1093), GCD2 (COG1184), eRF1 (COG1503), GCD7 (COG1601), TIF6 (COG1976), EFB1 (COG2092), SelB (COG3276), PrfC (COG4108), TEF1 (COG5256), GCD11 (COG5257)
